Steroid hormone biosynthesis in Pseudactinobacillus ducreyi
Subsystem of 730.57 (emmamglass/PATHGENN), a genome-scale metabolic model of Pseudactinobacillus ducreyi. It holds 5 reactions and 2 genes.
The model file names no subsystems; reactions are grouped by the subsystem or pathway that their identifiers have in BiGG, VMH, KEGG or MetaCyc, so a group may be only a fragment of its pathway.
Gene identifiers with a prefix, such as auh:AWM75_00685, appear to be sequence matches in KEGG and can belong to other species.

- Cortol + NAD ⇌ Urocortisol + NADH + H+ in the cytosol. Cortol:NAD+ oxidoreductase (EC 1.1.1.53), encoded by auh:AWM75_00685.
- Cortolone + NAD ⇌ Urocortisone + NADH + H+ in the cytosol. Cortolone:NAD+ oxidoreductase (EC 1.1.1.53), encoded by auh:AWM75_00685.
- 3alpha,20alpha,21-Trihydroxy-5beta-pregnane-11-one + NAD ⇌ 5beta-Pregnane-3alpha,21-diol-11,20-dione + NADH + H+ in the cytosol. 3Alpha,20Alpha,21-Trihydroxy-5Beta-Pregnane-11-One:Nad+ Oxidoreductase (EC 1.1.1.53), encoded by auh:AWM75_00685.
- Diol + NAD ⇌ 3alpha-Hydroxy-5beta-pregnane-20-one + NADH + H+ in the cytosol. Pregnanediol:NAD+ oxidoreductase (EC 1.1.1.53), encoded by auh:AWM75_00685.
- Estrone 3-sulfate + H2O → Estrone + Sulfate + H+ in the cytosol. Estrone 3-sulfate sulfohydrolase (EC 3.1.6.1, 3.1.6.2), encoded by vir:X953_15095.